gluconeogenesis I in Cladosiphon okamuranus
Subsystem of cokagem C.okamuranus carotenoid curated, a genome-scale metabolic model of Cladosiphon okamuranus. It holds 12 reactions and 64 genes.

reaction | equation | compartment | EC | gene rule | PMID
1.1.1.39-RXN: malate dehydrogenase (decarboxylating) (NAD+) | (S)-malate + NAD+ → CO2 + NADH + pyruvate | cytosol | - | (g5462.t1) or (g10342.t1) or (g10342.t2) or (g8130.t1) or (g9346.t1) | -
2PGADEHYDRAT-RXN: enolase | 2-phospho-D-glycerate ⇌ H2O + phosphoenolpyruvate | cytosol | - | (g5866.t1) or (g7970.t1) or (g9734.t1) | -
3PGAREARR-RXN: phosphoglycerate mutase | 2-phospho-D-glycerate ⇌ 3-phospho-D-glycerate | cytosol | - | (g5518.t1) or (g3641.t1) or (g8703.t1) or (g12654.t1) or (g8432.t1) or (g16885.t1) or (g10913.t1) or (g14477.t1) or (g14477.t2) or (g9669.t1) or (g14766.t2) or (g14766.t1) or (g12001.t1) or (g18443.t1) or (g7707.t1) or (g7172.t1) | -
PHOSGLYPHOS-RXN: phosphoglycerate kinase | 3-phospho-D-glycerate + ATP ⇌ 3-phospho-D-glyceroyl-phosphate + ADP | cytosol | - | (g6291.t1) or (g5488.t1) or (g4018.t1) or (g11028.t1) or (g4018.t2) or (g4018.t3) or (g10372.t1) | -
GAPOXNPHOSPHN-RXN: glyceraldehyde 3-phosphate dehydrogenase | NAD+ + D-glyceraldehyde 3-phosphate + phosphate ⇌ H+ + 3-phospho-D-glyceroyl-phosphate + NADH | cytosol | - | (g12721.t1) or (g9588.t1) or (g8996.t1) or (g4137.t1) or (g8996.t3) or (g8996.t2) or (g14585.t1) or (g17525.t1) or (g4849.t1) | -
F16ALDOLASE-RXN: fructose bisphosphate aldolase | β-D-fructose 1,6-bisphosphate ⇌ glycerone phosphate + D-glyceraldehyde 3-phosphate | cytosol | - | (g17487.t1) or (g4912.t1) or (g3560.t1) or (g8417.t1) | -
TRIOSEPISOMERIZATION-RXN: triose-phosphate isomerase | D-glyceraldehyde 3-phosphate ⇌ glycerone phosphate | cytosol | - | (g15780.t1) or (g15264.t1) or (g9588.t1) or (g4990.t1) | -
F16BDEPHOS-RXN: fructose-1,6-bisphosphatase | β-D-fructose 1,6-bisphosphate + H2O → phosphate + β-D-fructofuranose 6-phosphate | cytosol | - | (g16104.t1) or (g12690.t1) or (g16718.t1) or (g5441.t1) or (g5805.t1) or (g7954.t1) or (g16004.t1) | -
PGLUCISOM-RXN: glucose-6-phosphate isomerase | D-glucopyranose 6-phosphate ⇌ β-D-fructofuranose 6-phosphate | cytosol | - | (g12635.t1) or (g14866.t1) or (g18777.t1) | -
MALATE-DEH-RXN: malate dehydrogenase | NAD+ + (S)-malate ⇌ NADH + oxaloacetate + H+ | cytosol | - | (g12706.t1) or (g14471.t1) or (g9621.t1) or (g15514.t1) or (g16860.t1) or (g17236.t1) | -
PEPCARBOXYKIN-RXN: phosphoenolpyruvate carboxykinase (ATP) | oxaloacetate + ATP → phosphoenolpyruvate + ADP + CO2 | cytosol | - | g14797.t1 | -
MALIC-NADP-RXN: oxaloacetate decarboxylase | (S)-malate + NADP+ → NADPH + CO2 + pyruvate | cytosol | - | (g10342.t1) or (g10342.t2) or (g5462.t1) or (g8130.t1) or (g9346.t1) | -